(R)-mevalonate biosynthesis in Onychorhynchus coronatus

Class: Metabolic intermediate biosynthesis. Proteins placed by automatic annotation (unreviewed entries).

Sub-pathway: (R)-mevalonate from acetyl-CoA
Step 2 of 3: hydroxymethylglutaryl-CoA synthase (EC 2.3.3.10). Genes: Hmgcs2 (ONYCOR_R14728, A0A7K6AAD9)
  acetoacetyl-CoA + acetyl-CoA + H2O = (3S)-3-hydroxy-3-methylglutaryl-CoA + CoA + H(+) [RHEA:10188]
Step 3 of 3: hydroxymethylglutaryl-CoA reductase (NADPH) (EC 1.1.1.34). Genes: Hmgcr (ONYCOR_R14810, A0A7K6A663)
  (R)-mevalonate + 2 NADP(+) + CoA = (3S)-3-hydroxy-3-methylglutaryl-CoA + 2 NADPH + 2 H(+) [RHEA:15989]
